Polypeptide chain elongation in Yoonia maritima

Class: Protein biosynthesis. Proteins placed by automatic annotation (unreviewed entries).

Other members. Genes: efp (CLV80_11235, A0A2T0VV45)
